A KEGG organism pathway
Organism: Bacteroides helcogenes (Prokaryotes > Bacteria > Bacteroidota > Bacteroides)
Projected from a reference pathway through KEGG orthologs, so not all of it need apply to this organism.

Genes:
  Bache_1929: RNA polymerase, sigma 70 subunit, RpoD subfamily [K03086]
  Bache_0949: RNA polymerase, sigma 54 subunit, RpoN/SigL [K03092]

Name of this pathway: Flagellar assembly - Bacteroides helcogenes
KEGG pathway bhl02040
Class: Cellular Processes > Cell motility
